A KEGG organism pathway
Organism: Ogataea parapolymorpha (Eukaryotes > Fungi > Ascomycetes > Pichiomycetes)
Derived from the reference map by orthology, which does not show that the pathway is active here.

Genes:
  HPODL_03805: putative protein, acetyl coenzyme A transporter [K03372; EC 2.3.1.-]

This pathway is Glycosphingolipid biosynthesis - ganglio series - Ogataea parapolymorpha.
KEGG pathway opa00604
Class: Metabolism > Glycan biosynthesis and metabolism
